Organism: Corynebacterium callunae DSM 20147. Proteins placed by automatic annotation (unreviewed entries).

Member: glycine hydroxymethyltransferase (EC 2.1.2.1). Genes: glyA (H924_04675, M1TPT3)
  (6R)-5,10-methylene-5,6,7,8-tetrahydrofolate + glycine + H2O = (6S)-5,6,7,8-tetrahydrofolate + L-serine [RHEA:15481]
Member: methylenetetrahydrofolate reductase (NADH) (EC 1.5.1.54); methylenetetrahydrofolate reductase [NAD(P)H] (EC 1.5.1.20). Genes: H924_09145 (M1UV51)
  (6S)-5-methyl-5,6,7,8-tetrahydrofolate + NAD(+) = (6R)-5,10-methylene-5,6,7,8-tetrahydrofolate + NADH + H(+) [RHEA:19821]
Member: methylenetetrahydrofolate dehydrogenase (NADP(+)) (EC 1.5.1.5); methenyltetrahydrofolate cyclohydrolase (EC 3.5.4.9). Genes: folD (H924_03030, M1TP13)
  (6R)-5,10-methylene-5,6,7,8-tetrahydrofolate + NADP(+) = (6R)-5,10-methenyltetrahydrofolate + NADPH [RHEA:22812]
  (6R)-5,10-methenyltetrahydrofolate + H2O = (6R)-10-formyltetrahydrofolate + H(+) [RHEA:23700]

Pathway: tetrahydrofolate interconversion (one-carbon metabolism) in Corynebacterium callunae DSM 20147.
